# verapamil pharmacodynamics pathway

Organism: Sus scrofa
Source: Rat Genome Database Pathway Ontology annotations
Evidence codes: ISO sequence orthology

The pathway of verapamil-target interaction and of the biochemical or physiological responses to drug. The drug is an L-type calcium channel blocker used in the treatment of hypertension and other cardiovascular conditions. Genetic variations can cause differences in the response of the organism to the drug.

Genes annotated directly: ISO from SMPDB (60):
- MYLK (myosin light chain kinase)
- KCNH2 (potassium voltage-gated channel subfamily H member 2)
- TNNT3 (troponin T3, fast skeletal type)
- TNNC2 (troponin C2, fast skeletal type)
- ATP1B1 (ATPase Na+/K+ transporting subunit beta 1)
- TNNT1 (troponin T1, slow skeletal type)
- ATP1B2 (ATPase Na+/K+ transporting subunit beta 2)
- ABCC8 (ATP binding cassette subfamily C member 8)
- SNTB2 (syntrophin beta 2)
- CACNA2D2 (calcium voltage-gated channel auxiliary subunit alpha2delta 2)
- TNNT2 (troponin T2, cardiac type)
- ATP1B3 (ATPase Na+/K+ transporting subunit beta 3)
- KCNJ5 (potassium inwardly rectifying channel subfamily J member 5)
- PRKACA (protein kinase cAMP-activated catalytic subunit alpha)
- ATP1B4 (ATPase Na+/K+ transporting family member beta 4)
- ATP1A3 (ATPase Na+/K+ transporting subunit alpha 3)
- ATP1A2 (ATPase Na+/K+ transporting subunit alpha 2)
- CACNA1H (calcium voltage-gated channel subunit alpha1 H)
- PLN (phospholamban)
- RYR2 (ryanodine receptor 2)
- DLG1 (discs large MAGUK scaffold protein 1)
- ABCC9 (ATP binding cassette subfamily C member 9)
- KCNJ8 (potassium inwardly rectifying channel subfamily J member 8)
- SNTB1 (syntrophin beta 1)
- CALM1 (calmodulin 1)
- KCNIP2 (potassium voltage-gated channel interacting protein 2)
- CACNA1C (calcium voltage-gated channel subunit alpha1 C)
- TNNI1 (troponin I1, slow skeletal type)
- ALG10 (ALG10 alpha-1,2-glucosyltransferase)
- SLC8A1 (solute carrier family 8 member A1)
- TPM1 (tropomyosin 1)
- AGTR1 (angiotensin II receptor type 1)
- ATP1A1 (ATPase Na+/K+ transporting subunit alpha 1)
- TNNC1 (troponin C1, slow skeletal and cardiac type)
- KCNJ4 (potassium inwardly rectifying channel subfamily J member 4)
- KCNA5 (potassium voltage-gated channel subfamily A member 5)
- ATP2A2 (ATPase sarcoplasmic/endoplasmic reticulum Ca2+ transporting 2)
- PLCB1 (phospholipase C beta 1)
- ADRB1 (adrenoceptor beta 1)
- KCNJ3 (potassium inwardly rectifying channel subfamily J member 3)
- TPM2 (tropomyosin 2)
- PRKAR1A (protein kinase cAMP-dependent type I regulatory subunit alpha)
- CACNA1G (calcium voltage-gated channel subunit alpha1 G)
- CACNB1 (calcium voltage-gated channel auxiliary subunit beta 1)
- KCNJ2 (potassium inwardly rectifying channel subfamily J member 2)
- HCN4 (hyperpolarization activated cyclic nucleotide gated potassium channel 4)
- CHRM2 (cholinergic receptor muscarinic 2)
- ATP1A4 (ATPase Na+/K+ transporting subunit alpha 4)
- KCNE1 (potassium voltage-gated channel subfamily E regulatory subunit 1)
- KCNE2 (potassium voltage-gated channel subfamily E regulatory subunit 2)
- KCND3 (potassium voltage-gated channel subfamily D member 3)
- KCNK1 (potassium two pore domain channel subfamily K member 1)
- FXYD2 (FXYD domain containing ion transport regulator 2)
- ITPR1 (inositol 1,4,5-trisphosphate receptor type 1)
- KCNQ1 (potassium voltage-gated channel subfamily Q member 1)
- KCNJ11 (potassium inwardly rectifying channel subfamily J member 11)
- TNNI3 (troponin I3, cardiac type)
- SCN5A (sodium voltage-gated channel alpha subunit 5)
- SNTA1 (syntrophin alpha 1)
- TNNI2 (troponin I2, fast skeletal type)

Identifier: PW:0001687
Parent terms: is a verapamil drug pathway
